glycolysis IV (plant cytosol)

Organism: Dioscorea rotundata
Source: DrotundataCyc enzyme list, placed on PMN pathways by enzyme name (computationally predicted pathway/genome database)

Steps:
1. ATP + β-D-fructofuranose 6-phosphate => H+ + ADP + β-D-fructofuranose 1,6-bisphosphate (EC 2.7.1.11; 6PFRUCTPHOS-RXN)
   enzyme: 6-phosphofructokinase, encoded by DRNTG_33410, DRNTG_33849, DRNTG_20738, DRNTG_20739, DRNTG_27244, DRNTG_21880, DRNTG_07404
2. β-D-fructofuranose 6-phosphate + diphosphate => H+ + phosphate + β-D-fructofuranose 1,6-bisphosphate (EC 2.7.1.90; 2.7.1.90-RXN)
   enzyme: diphosphate:fructose-6-phosphate 1-phosphotransferase, encoded by DRNTG_31612, DRNTG_13640, DRNTG_13641, DRNTG_15386, DRNTG_01938, DRNTG_26973
3. β-D-fructofuranose 1,6-bisphosphate <=> glycerone phosphate + D-glyceraldehyde 3-phosphate (EC 4.1.2.13; F16ALDOLASE-RXN)
   enzyme: fructose-bisphosphate aldolase, encoded by DRNTG_00296, DRNTG_15450, DRNTG_02085, DRNTG_02086, DRNTG_02089, DRNTG_02090, DRNTG_26660, DRNTG_26661, DRNTG_29622, DRNTG_22114, DRNTG_18299
   follows step 1
4. glycerone phosphate <=> D-glyceraldehyde 3-phosphate (EC 5.3.1.1; TRIOSEPISOMERIZATION-RXN)
   enzyme: triose-phosphate isomerase, encoded by DRNTG_19004, DRNTG_19374, DRNTG_15641, DRNTG_16196, DRNTG_01582, DRNTG_01583, DRNTG_01873, DRNTG_02050, DRNTG_02642, DRNTG_03134, DRNTG_28747, DRNTG_30962
5. D-glyceraldehyde 3-phosphate + phosphate + NAD+ <=> H+ + 3-phospho-D-glyceroyl phosphate + NADH (EC 1.2.1.12; GAPOXNPHOSPHN-RXN)
   enzyme: glyceraldehyde-3-phosphate dehydrogenase, encoded by DRNTG_18518, DRNTG_13372, DRNTG_14901, DRNTG_17015, DRNTG_01529, DRNTG_02346, DRNTG_27637, DRNTG_22131, DRNTG_07678
   follows step 3
6. 3-phospho-D-glyceroyl phosphate + ADP <=> 3-phospho-D-glycerate + ATP (EC 2.7.2.3; PHOSGLYPHOS-RXN)
   enzyme: phosphoglycerate kinase, encoded by DRNTG_14015, DRNTG_26120, DRNTG_29579, DRNTG_29580, DRNTG_30130
7. D-glyceraldehyde 3-phosphate + NADP+ + H2O => 2 H+ + 3-phospho-D-glycerate + NADPH (EC 1.2.1.9; 1.2.1.9-RXN)
   enzyme: NADP-dependent glyceraldehyde-3-phosphate dehydrogenase, encoded by DRNTG_08547
   follows step 4
8. 3-phospho-D-glycerate <=> 2-phospho-D-glycerate (EC 5.4.2.12; 3PGAREARR-RXN)
   enzyme: 2,3-bisphosphoglycerate-independent phosphoglycerate mutase, encoded by DRNTG_33706, DRNTG_20047, DRNTG_29042
   follows step 6
9. 2-phospho-D-glycerate <=> phosphoenolpyruvate + H2O (EC 4.2.1.11; 2PGADEHYDRAT-RXN)
   enzyme: enolase, encoded by DRNTG_09028, DRNTG_10576, DRNTG_11938, DRNTG_00070, DRNTG_17452, DRNTG_28776, DRNTG_31253
10. H+ + phosphoenolpyruvate + ADP => pyruvate + ATP (EC 2.7.1.40; PEPDEPHOS-RXN)
   enzyme: pyruvate kinase, encoded by DRNTG_09119, DRNTG_09187, DRNTG_10275, DRNTG_34591, DRNTG_34695, DRNTG_13038, DRNTG_13362, DRNTG_13363, DRNTG_15102, DRNTG_16824, DRNTG_25606, DRNTG_25607, DRNTG_02374, DRNTG_06572, DRNTG_06573, DRNTG_07168, DRNTG_22529, DRNTG_22620

Genes (79): DRNTG_33410, DRNTG_33849, DRNTG_20738, DRNTG_20739, DRNTG_27244, DRNTG_21880, DRNTG_07404, DRNTG_31612, DRNTG_13640, DRNTG_13641, DRNTG_15386, DRNTG_01938, DRNTG_26973, DRNTG_00296, DRNTG_15450, DRNTG_02085, DRNTG_02086, DRNTG_02089, DRNTG_02090, DRNTG_26660, DRNTG_26661, DRNTG_29622, DRNTG_22114, DRNTG_18299, DRNTG_19004, DRNTG_19374, DRNTG_15641, DRNTG_16196, DRNTG_01582, DRNTG_01583, DRNTG_01873, DRNTG_02050, DRNTG_02642, DRNTG_03134, DRNTG_28747, DRNTG_30962, DRNTG_18518, DRNTG_13372, DRNTG_14901, DRNTG_17015, DRNTG_01529, DRNTG_02346, DRNTG_27637, DRNTG_22131, DRNTG_07678, DRNTG_14015, DRNTG_26120, DRNTG_29579, DRNTG_29580, DRNTG_30130, DRNTG_08547, DRNTG_33706, DRNTG_20047, DRNTG_29042, DRNTG_09028, DRNTG_10576, DRNTG_11938, DRNTG_00070, DRNTG_17452, DRNTG_28776, DRNTG_31253, DRNTG_09119, DRNTG_09187, DRNTG_10275, DRNTG_34591, DRNTG_34695, DRNTG_13038, DRNTG_13362, DRNTG_13363, DRNTG_15102, DRNTG_16824, DRNTG_25606, DRNTG_25607, DRNTG_02374, DRNTG_06572, DRNTG_06573, DRNTG_07168, DRNTG_22529, DRNTG_22620

Identifier: PWY-1042
Synonyms: glycolysis 4
Pathway class: Glycolysis
Part of: superpathway of cytosolic glycolysis (plants), pyruvate dehydrogenase and TCA cycle
Linked pathways: β-D-fructofuranose 6-phosphate -> sucrose degradation III (sucrose invertase)
Evidence in the reference record: computational

Summary (from the reference record of this pathway):
General Background Glycolysis, which was first studied as a pathway for the utilization of glucose, is one of the components of central metabolism, the other two being the pentose phosphate pathway and the TCA cycle II (plants and fungi). As such, its functioning is essential under all conditions of growth because it produces six (β-D-glucose 6-phosphate, β-D-fructofuranose 6-phosphate, glycerone phosphate, 3-phospho-D-glycerate, phosphoenolpyruvate, and pyruvate) of the 13 precursor metabolites that are the starting materials for the biosynthesis of building blocks for macromolecules and other needed small molecules. Glycolysis can be found, if at least in part, in all organisms. Glycolysis has evolved as a catabolic anaerobic pathway that fulfills two essential functions: i) it oxidizes hexoses to generate ATP, reductants and pyruvate, and ii) it is an amphibolic pathway (pathway that involves both catabolism and anabolism) because it can reversibly produce hexoses from various low-molecular weight molecules. Because various degradation pathways feed into glycolysis at many different points, glycolysis or portions of it run in the forward or reverse direction, depending on the carbon source being utilized, in order to satisfy the cell's need for precursor metabolites. This switching of direction is possible because all but two of the enzymatic reactions comprising glycolysis are reversible, and the conversions catalyzed by the two exceptions are rendered functionally reversible by other enzymes (fructose-1,6-bisphosphatase I and phosphoenolpyruvate synthetase) that catalyze different irreversible reactions flowing in the opposite direction. About This Pathway In plants, glycolysis is the predominant pathway fueling respiration (see TCA cycle I (prokaryotic)) because, unlike animal mitochondria, plant mitochondria rarely respire fatty acids. In plants, this pathway occurs in two different subcellular locations: the cytosol and plastids, which are the sites of sucrose degradation III (sucrose invertase) and starch degradation I, respectively. Whereas the plastidic glycolysis pathway (see glycolysis I (from glucose 6-phosphate)) is identical to the conventional microbial glycolysis, the cytosolic pathway (i.e. this pathway) is slightly modified. These pathways can interact with one another though the action of highly selective transporters present in the inner plastid envelope. In chloroplasts in the dark, as well as in plastids of non-photosynthetic tissues, the primary function of glycolysis I (from glucose 6-phosphate) is the degradation of starch to generate carbon skeletons, reductants and ATP for anabolic pathways such as that of fatty acid biosynthesis initiation I via pyruvate decarboxylation to acetyl CoA. In the cytosol, the same products are generated from the degradation of sucrose. In the cytosol, there are two alternative reactions to the plastidic pathway: EC 2.7.1.90 and EC 1.2.1.9. The former represents an alternative to EC 2.7.1.11; this reaction utilizes diphosphate rather than ATP to convert β-D-fructofuranose 6-phosphate to β-D-fructofuranose 1,6-bisphosphate. The plant cytosol lacks soluble inorganic alkaline pyrophosphatases (PPiases) and, consequently, contains higher concentrations of diphosphate (up to 0.3 mM ). It has been proposed that the utilization of pyrophosphate rather than that of ATP in glycolysis is favored under nutritional Pi deprivation or oxygen deficiency [PMID 15012287]. The latter reaction, EC 1.2.1.9, provides a bypass between D-glyceraldehyde 3-phosphate and 3-phospho-D-glycerate, which allows for their conversion without phosphorylation by a non-phosphorylating glyceraldehyde 3-P dehydrogenase [PMID 15012287, 16927206]. This reaction produces NADPH but not ATP.
